MapMan bin: Protein modification > lipidation > glycophosphatidylinositol (GPI) anchor addition > GPI pre-assembly > mannosyltransferase-II (PIG-V)
Species: Coffea canephora
Database: MapMan bin assignment (PLAZA 5.0)
Identifier: 18.3.4.1.4
Parent bin: Protein modification > lipidation > glycophosphatidylinositol (GPI) anchor addition > GPI pre-assembly

Genes assigned to this bin (1):
- Cc00_g18210
